Biotin biosynthesis in Buchnera aphidicola (Thelaxes californica)

Class: Cofactor biosynthesis. Proteins placed by automatic annotation (unreviewed entries).

Sub-pathway: 7,8-diaminononanoate from 8-amino-7-oxononanoate (SAM route)
Step 1 of 1: adenosylmethionine--8-amino-7-oxononanoate transaminase (EC 2.6.1.62). Genes: bioA (D9V80_01120, A0A4D6YBK5)
  (8S)-8-amino-7-oxononanoate + S-adenosyl-L-methionine = S-adenosyl-4-methylsulfanyl-2-oxobutanoate + (7R,8S)-7,8-diammoniononanoate [RHEA:16861]

Sub-pathway: biotin from 7,8-diaminononanoate
Step 1 of 2: dethiobiotin synthase (EC 6.3.3.3). Genes: bioD (D9V80_01110, A0A4D6YAD4)
  (7R,8S)-7,8-diammoniononanoate + CO2 + ATP = (4R,5S)-dethiobiotin + ADP + phosphate + 3 H(+) [RHEA:15805]
Step 2 of 2: biotin synthase (EC 2.8.1.6). Genes: bioB (D9V80_01115, A0A4D6YM25)
  (4R,5S)-dethiobiotin + (sulfur carrier)-SH + 2 reduced [2Fe-2S]-[ferredoxin] + 2 S-adenosyl-L-methionine = (sulfur carrier)-H + biotin + 2 5'-deoxyadenosine + 2 L-methionine + 2 oxidized [2Fe-2S]-[ferredoxin] [RHEA:22060]

Not placed at a step:
Member: enoyl-[acyl-carrier-protein] reductase (NADH) (EC 1.3.1.9). Genes: D9V80_01015 (A0A4D6YBH9)
  a 2,3-saturated acyl-[ACP] + NAD(+) = a (2E)-enoyl-[ACP] + NADH + H(+) [RHEA:10240]
